Fatty acid beta-oxidation in Pseudoroseicyclus tamaricis

Class: Lipid metabolism. Proteins placed by automatic annotation (unreviewed entries).

Member: 3-hydroxyacyl-CoA dehydrogenase (EC 1.1.1.35). Genes: GZA08_15440 (A0A6B2K1L1)
  a (3S)-3-hydroxyacyl-CoA + NAD(+) = a 3-oxoacyl-CoA + NADH + H(+) [RHEA:22432]
